Protein export - Corynebacterium jeddahense
KEGG pathway cjh03060
Organism: Corynebacterium jeddahense (Prokaryotes > Bacteria > Actinomycetota > Corynebacterium)
Derived from the reference map by orthology, which does not show that the pathway is active here.
Only part of this genome's gene assignments is listed here.
Class: Genetic Information Processing > Folding, sorting and degradation

## Genes
  lepB (CJEDD_07890): signal peptidase I [K03100; EC 3.4.21.89]
  lspA (CJEDD_08170): signal peptidase II [K03101; EC 3.4.23.36]
  ffh (CJEDD_07925): signal recognition particle subunit SRP54 [K03106; EC 3.6.5.4]
  ftsY (CJEDD_07930): fused signal recognition particle receptor [K03110]
  tatAd (CJEDD_06500): sec-independent protein translocase protein TatA [K03116]
  tatB (CJEDD_05010): sec-independent protein translocase protein TatB [K03117]
  tatC (CJEDD_06495): sec-independent protein translocase protein TatC [K03118]
  misCA (CJEDD_12140): YidC/Oxa1 family membrane protein insertase [K03217]
